Organism: Allopusillimonas soli. Proteins placed by automatic annotation (unreviewed entries).

Member: glycerol-3-phosphate dehydrogenase [NAD(P)(+)] (EC 1.1.1.94); glycerol-3-phosphate dehydrogenase (NAD(+)) (EC 1.1.1.8). Genes: gpsA (H0A68_11780, A0A853FHU8)
  sn-glycerol 3-phosphate + NAD(+) = dihydroxyacetone phosphate + NADH + H(+) [RHEA:11092]
  sn-glycerol 3-phosphate + NADP(+) = dihydroxyacetone phosphate + NADPH + H(+) [RHEA:11096]

Pathway: glycerophospholipid metabolism (membrane lipid metabolism) in Allopusillimonas soli.
